Pathway: Aminobenzoate degradation - Bacillus inaquosorum
KEGG pathway biq00627
Organism: Bacillus inaquosorum (Prokaryotes > Bacteria > Bacilli > Bacillus)
Genes are placed on KEGG's reference pathway by orthology. The organism may not use every step.
Class: Metabolism > Xenobiotics biodegradation and metabolism

## Reactions
- Benzoyl phosphate => Benzoate. Benzoyl phosphate + H2O <=> Benzoate + Orthophosphate (R01421, EC 3.6.1.7). Catalysed by acylphosphatase: AN935_03990.
- 4-Hydroxy-3-methoxy-benzaldehyde => Vanillate. 4-Hydroxy-3-methoxy-benzaldehyde + NAD+ + H2O <=> Vanillate + NADH + H+ (R05699, EC 1.2.1.67). Catalysed by vanillin dehydrogenase: AN935_03865.
- Parathion => Paraoxon. Parathion + [Reduced NADPH---hemoprotein reductase] + Oxygen <=> Paraoxon + [Oxidized NADPH---hemoprotein reductase] + Sulfur + H2O (R05259, EC 1.14.14.1). Catalysed by cytochrome P450 / NADPH-cytochrome P450 reductase: AN935_03815, AN935_13265.
- Phenol => 4-Hydroxybenzoate. 4-Hydroxybenzoate <=> Phenol + CO2 (R01238, EC 4.1.1.61). Catalysed by vanillate/4-hydroxybenzoate decarboxylase subunit C: AN935_01880; flavin prenyltransferase: AN935_01875; vanillate/4-hydroxybenzoate decarboxylase subunit D: AN935_01885.
- 3-Hydroxy-5-oxohexanoate => 3-Hydroxy-5-oxohexanoyl-CoA. 3-Hydroxy-5-oxohexanoate + Acetyl-CoA <=> 3-Hydroxy-5-oxohexanoyl-CoA + Acetate (R07832, EC 2.8.3.8). Catalysed by acetate CoA/acetoacetate CoA-transferase alpha subunit: AN935_10475; acetate CoA/acetoacetate CoA-transferase beta subunit: AN935_10470.
